L-methionine biosynthesis via de novo pathway in Bifidobacterium animalis subsp. lactis AD011

Class: Amino-acid biosynthesis. Proteins placed by automatic annotation (unreviewed entries).

Sub-pathway: L-homoserine from L-aspartate
Step 1 of 3: aspartate kinase (EC 2.7.2.4). Genes: askA (BLA_0203, B8DVK4), askB (BLA_0204, B8DVK5)
  L-aspartate + ATP = 4-phospho-L-aspartate + ADP [RHEA:23776]
Step 2 of 3: aspartate-semialdehyde dehydrogenase (EC 1.2.1.11). Genes: asd (BLA_0205, B8DVK6)
  L-aspartate 4-semialdehyde + phosphate + NADP(+) = 4-phospho-L-aspartate + NADPH + H(+) [RHEA:24284]
Step 3 of 3: homoserine dehydrogenase (EC 1.1.1.3). Genes: thrA (BLA_0616, B8DWQ8)
  L-homoserine + NAD(+) = L-aspartate 4-semialdehyde + NADH + H(+) [RHEA:15757]
  L-homoserine + NADP(+) = L-aspartate 4-semialdehyde + NADPH + H(+) [RHEA:15761]

Sub-pathway: O-acetyl-L-homoserine from L-homoserine
Step 1 of 1: homoserine O-acetyltransferase (EC 2.3.1.31). Genes: metA (BLA_0637, B8DWS9)
  L-homoserine + acetyl-CoA = O-acetyl-L-homoserine + CoA [RHEA:13701]
